A KEGG organism pathway
Organism: Kordiimonas sp. SCSIO 12610 (Prokaryotes > Bacteria > Alphaproteobacteria > Kordiimonas)
Derived from the reference map by orthology, which does not show that the pathway is active here.
Only part of this genome's gene assignments is listed here.

## Reaction sequence 1
1. L-Proline => (S)-1-Pyrroline-5-carboxylate. L-Proline + Quinone <=> (S)-1-Pyrroline-5-carboxylate + Hydroquinone (R01253, EC 1.5.5.2). Catalysed by RHH-type transcriptional regulator, proline utilization regulon repressor / proline dehydrogenase / delta 1-pyrroline-5-carboxylate dehydrogenase: putA (KFF44_05305).
2. (S)-1-Pyrroline-5-carboxylate <=> L-Glutamate 5-semialdehyde. L-Glutamate 5-semialdehyde <=> (S)-1-Pyrroline-5-carboxylate + H2O (R03314). Non-enzymatic.
3. L-Glutamate 5-semialdehyde => L-Glutamate. L-Glutamate 5-semialdehyde + NADP+ + H2O <=> L-Glutamate + NADPH + H+ (R13148, EC 1.2.1.88). Catalysed by RHH-type transcriptional regulator, proline utilization regulon repressor / proline dehydrogenase / delta 1-pyrroline-5-carboxylate dehydrogenase: putA.

## Further reactions
* N2-Succinyl-L-arginine => N2-Succinyl-L-ornithine. N2-Succinyl-L-arginine + 2 H2O <=> N2-Succinyl-L-ornithine + CO2 + 2 Ammonia (R04189, EC 3.5.3.23). Catalysed by succinylarginine dihydrolase: astB (KFF44_02560).
* N-Succinyl-L-glutamate 5-semialdehyde => N-Succinyl-L-glutamate. N-Succinyl-L-glutamate 5-semialdehyde + NAD+ + H2O <=> N-Succinyl-L-glutamate + NADH + H+ (R05049, EC 1.2.1.71). Catalysed by succinylglutamic semialdehyde dehydrogenase: astD (KFF44_02555).
* 4-Guanidinobutanamide => 4-Guanidinobutanoate. 4-Guanidinobutanamide + H2O <=> 4-Guanidinobutanoate + Ammonia (R03180, EC 3.5.1.4). Catalysed by amidase: KFF44_09115.
* L-Glutamate 5-semialdehyde => L-Glutamate. L-Glutamate 5-semialdehyde + NAD+ + H2O <=> L-Glutamate + NADH + H+ (R00245, EC 1.2.1.88). Catalysed by RHH-type transcriptional regulator, proline utilization regulon repressor / proline dehydrogenase / delta 1-pyrroline-5-carboxylate dehydrogenase: putA.
* (S)-1-Pyrroline-5-carboxylate => L-Glutamate. (S)-1-Pyrroline-5-carboxylate + NAD+ + 2 H2O <=> L-Glutamate + NADH + H+ (R00707, EC 1.2.1.88). Catalysed by RHH-type transcriptional regulator, proline utilization regulon repressor / proline dehydrogenase / delta 1-pyrroline-5-carboxylate dehydrogenase: putA.
* L-4-Hydroxyglutamate semialdehyde => L-erythro-4-Hydroxyglutamate. L-erythro-4-Hydroxyglutamate + NADH + H+ <=> L-4-Hydroxyglutamate semialdehyde + NAD+ + H2O (R05051, EC 1.2.1.88). Catalysed by RHH-type transcriptional regulator, proline utilization regulon repressor / proline dehydrogenase / delta 1-pyrroline-5-carboxylate dehydrogenase: putA.
* L-1-Pyrroline-3-hydroxy-5-carboxylate => L-erythro-4-Hydroxyglutamate. L-1-Pyrroline-3-hydroxy-5-carboxylate + NAD+ + 2 H2O <=> L-erythro-4-Hydroxyglutamate + NADH + H+ (R04444, EC 1.2.1.88). Catalysed by RHH-type transcriptional regulator, proline utilization regulon repressor / proline dehydrogenase / delta 1-pyrroline-5-carboxylate dehydrogenase: putA.
* L-1-Pyrroline-3-hydroxy-5-carboxylate => L-erythro-4-Hydroxyglutamate. L-1-Pyrroline-3-hydroxy-5-carboxylate + NADP+ + 2 H2O <=> L-erythro-4-Hydroxyglutamate + NADPH + H+ (R04445, EC 1.2.1.88). Catalysed by RHH-type transcriptional regulator, proline utilization regulon repressor / proline dehydrogenase / delta 1-pyrroline-5-carboxylate dehydrogenase: putA.
* Peptide => L-Proline. Peptide + H2O <=> L-Proline + Peptide (R00135, EC 3.4.11.5). Catalysed by proline iminopeptidase: pip (KFF44_15395).

This pathway is Arginine and proline metabolism - Kordiimonas sp. SCSIO 12610.
KEGG pathway koz00330
Class: Metabolism > Amino acid metabolism

## Modules complete in this genome
* Proline degradation, proline => glutamate (M00970)
